AGORA2 Propionibacterium jensenii DSM 20535, a genome-scale metabolic model of Propionibacterium jensenii DSM 20535: subsystems with one or two reactions
Reactions are grouped by the subsystem they have in other AGORA2 strains.

Benzoate degradation
- 2-Hydroxymuconate <-> 4-Oxalocrotonate in the cytoplasm. 4-oxalocrotonate tautomerase (EC 5.3.2.6), encoded by g.207245.CDS.315.

Butanoate metabolism
- (S)-2-Acetolactate + H+ -> (R)-Acetoin + CO2 in the cytoplasm. acetolactate decarboxylase (EC 4.1.1.5), encoded by g.207245.CDS.1998.
- H2O + NADP+ + Succinic semialdehyde <-> 2 H+ + NADPH + Succinate in the cytoplasm. succinate-semialdehyde dehydrogenase (NADP), reversible (EC 1.2.1.16), encoded by g.207245.CDS.795.

Aminobenzoate degradation
- Benzamide + H2O -> benzoate + Ammonium in the cytoplasm. Acylamide aminohydrolase (EC 3.5.1.4), encoded by g.207245.CDS.1244.

N-glycan degradation
- Dolichyl phosphate D-mannose, human liver homolog + 10 H2O <-> dolichyl phosphate(2-) + 10 H+ + 10 D-Mannose in the cytoplasm. Dolichyl-beta-D-mannosyl-phosphate dolichylphosphohydrolase, no gene assigned.

Others
- NG,NG-Dimethyl-L-arginine + H2O <-> L-citrulline + Dimethylamine in the cytoplasm. NG,NG-Dimethyl-L-arginine dimethylamidohydrolase (EC 3.5.3.18), encoded by g.207245.CDS.313.
- H2O + Peptide-L-methionine + Oxidized thioredoxin <-> Peptide-L-methionine (R)-S-oxide + Reduced thioredoxin in the cytoplasm. Peptide-methionine thioredoxin-disulfide S-oxidoreductase, encoded by g.207245.CDS.1940.

Nucleotide sugar metabolism
- dTTP + D-Glucose 1-phosphate + H+ -> dTDP-glucose(2-) + Diphosphate in the cytoplasm. Glucose-1-Phosphate Thymidylyltransferase (EC 2.7.7.24), encoded by g.207245.CDS.2105.
- dTDP-glucose(2-) -> dTDP-4-dehydro-6-deoxy-alpha-D-glucose(2-) + H2O in the cytoplasm. DTDPglucose 4, 6-Dehydratase (EC 4.2.1.46), encoded by g.207245.CDS.2071.

Ascorbate and aldarate metabolism
- D-Galactarate -> 5-Dehydro-4-deoxy-D-glucarate + H2O in the cytoplasm. galactarate dehydratase (EC 4.2.1.42), encoded by g.207245.CDS.2071.

tRNA Charging
- L-Glutamyl-tRNA(Glu) + H+ + NADPH -> L-Glutamate 1-semialdehyde + NADP+ + tRNA (Glu) in the cytoplasm. glutamyl-tRNA reductase (EC 1.2.1.70), encoded by g.207245.CDS.11.
- ATP + L-glutamate + tRNA (Glu) -> AMP + L-Glutamyl-tRNA(Glu) + Diphosphate in the cytoplasm. Glutamyl-tRNA synthetase (EC 6.1.1.17), encoded by g.207245.CDS.641.

Tetrahydrobiopterin metabolism
- GTP + H2O -> 7,8-dihydroneopterin 3-triphosphate(4-) + Formate + H+ in the cytoplasm. GTP Cyclohydrolase I (EC 3.5.4.16), encoded by g.207245.CDS.713.

Miscellaneous
- CO2 + H2O <-> H+ + Bicarbonate in the cytoplasm. Carboxylic Acid Dissociation (EC 4.2.1.1), encoded by g.207245.CDS.1849.
- Hydrogen peroxide + methanol -> formaldehyde + 2 H2O in the cytoplasm. Peroxidase (Multiple Substrates) (EC 1.11.1.21, 1.11.1.6, 1.11.1.7), encoded by g.207245.CDS.214.

N-glycan metabolism
- dolichyl phosphate(2-) + GDP-alpha-D-mannose(2-) -> Dolichyl phosphate D-mannose, human liver homolog + GDP in the cytoplasm. GDPmannose:Dolichyl-Phosphate O-Beta-D-Mannosyltransferase (EC 2.4.1.83), no gene assigned.

Biosynthesis of siderophore group nonribosomal peptides
- H2O + Isochorismate -> 2,3-Dihydro-2,3-dihydroxybenzoate + Pyruvate in the cytoplasm. isochorismatase (EC 3.3.2.1), encoded by g.207245.CDS.975.

Lipopolysaccharide biosynthesis
- CTP + 3-Deoxy-D-manno-2-octulosonate -> CMP-3-deoxy-D-manno-octulosonate + Diphosphate in the cytoplasm. 3-deoxy-manno-octulosonate cytidylyltransferase (EC 2.7.7.38), encoded by g.207245.CDS.876.
- dTDP-4-dehydro-6-deoxy-L-mannose(2-) + H+ + NADPH <-> dTDP-L-rhamnose + NADP+ in the cytoplasm. dTDP-4-dehydrorhamnose reductase, reversible (EC 1.1.1.133), encoded by g.207245.CDS.2340 or g.207245.CDS.2340.

O-glycan degradation
- GT1b + H2O -> N-acetylneuraminate + GD1b in the cytoplasm. Sialidase, Cytosol (Neu2), encoded by g.207245.CDS.1471 or g.207245.CDS.154.

Nitrogen metabolism
- H2O + Nitric oxide + Oxidized azurin <-> 2 H+ + Nitrite + Reduced azurin in the cytoplasm. Reduced azurin oxygen oxidoreductase, encoded by g.207245.CDS.814.

Oxidative phosphorylation
- H2O + Diphosphate -> H+ + 2 phosphate in the cytoplasm. Inorganic Diphosphatase (EC 3.6.1.1), encoded by g.207245.CDS.870.

Vitamin A metabolism
- NAD+ + All-trans-Retinol <-> H+ + NADH + All-trans-Retinal in the cytoplasm. Retinol Dehydrogenase (All-Trans) (EC 1.1.1.1, 1.1.1.105), encoded by g.207245.CDS.152 or g.207245.CDS.2241 or g.207245.CDS.910 or g.207245.CDS.2377 or g.207245.CDS.1551.

Bile acid synthesis
- choloyl-CoA(4-) + H2O -> Cholate + CoA + H+ in the cytoplasm. Palmitoyl Coenzyme A Hydrolase, encoded by g.207245.CDS.180.
- NAD+ + 5beta-cholestane-3alpha,7alpha,26-triol <-> H+ + NADH + 3alpha,7alpha-dihydroxy-5beta-cholestan-26-al in the cytoplasm. Alcohol Dehydrogenase Bile Acid Biosynthesis, encoded by g.207245.CDS.152 or g.207245.CDS.2241 or g.207245.CDS.910 or g.207245.CDS.2377 or g.207245.CDS.1551.

Lipoate metabolism
- ATP + Lipoate <-> lipoyl-AMP(1-) + Diphosphate in the cytoplasm. RE1944 (EC 2.3.1.65), encoded by g.207245.CDS.856.

Selenoamino acid metabolism
- H2O + Se-Adenosylselenohomocysteine -> Adenosine + Selenohomocysteine in the cytoplasm. Se-Adenosylselenohomocysteine Hydrolase (EC 3.3.1.1), encoded by g.207245.CDS.975.

Sulfur metabolism
- H+ + NADPH + Oxidized thioredoxin <-> NADP+ + Reduced thioredoxin in the cytoplasm. Thioredoxin reductase (EC 1.8.1.9), encoded by g.207245.CDS.2617.
- 2 Reduced glutathione + thiosulfate(2-) <-> Oxidized glutathione + Hydrogen sulfide + Sulfite in the cytoplasm. Thiosulfate thiol sulfurtransferase, encoded by g.207245.CDS.1809.

CoA catabolism
- N-[(R)-pantothenoyl]-L-cysteinate + ATP <-> N-((R)-4-Phosphopantothenoyl)-L-cysteine + ADP + H+ in the cytoplasm. ATP:Pantothenate 4-Phosphotransferase (EC 2.7.1.33), encoded by g.207245.CDS.459.